Organism: Homo sapiens

Components:
- CACUL1 (CDK2-associated and cullin domain-containing protein 1, UniProt Q86Y37)
- KLHL34 (Kelch-like protein 34, UniProt Q8N239)
- M1AP (Meiosis 1 arrest protein, UniProt Q8TC57)

hu.MAP: huMAP3_00540.1
Evidence: machine learning method evidence used in automatic assertion (ECO:0008004)

Complex: Predicted complex CACUL1-KLHL34-M1AP
Complex Portal accession: CPX-21103